Organism: Manihot esculenta

Inferred computationally, by protein orthology, from the curated rice pathway; names of forms and residue numbers follow that pathway's proteins.

Steps in order:

Reaction 1: Folatepolyglutamate(n)
Reaction: a folylpolyglutamate(n+1) => L-Glu + a folylpolyglutamate(n)
Takes place in: cytosol
Catalysed by: Homologues of gamma-glutamyl hydrolase precursor (LOC_OS05G44130.1), gamma-glutamyl-peptidase activity (EC 3.4.19.9)
Where:
  L-Glu = L-glutamate(1-)
  Homologues of gamma-glutamyl hydrolase precursor (LOC_OS05G44130.1) = any of LOC110610408, LOC110602166
Leads to: step 2

Reaction 2: a folylpolyglutamate(n)+L-glutamate+ATP->a folylpolyglutamate(n+1)+phosphate+ADP
Reaction: a folylpolyglutamate(n) + L-Glu + ATP => a folylpolyglutamate(n+1) + Pi + ADP
Takes place in: cytosol
Catalysed by: Homologues of folylpolyglutamate synthetase (LOC_OS10G35940.1), tetrahydrofolylpolyglutamate synthase activity (EC 6.3.2.17)
Where:
  Homologues of folylpolyglutamate synthetase (LOC_OS10G35940.1) = any of Manes.10G022900.v8.1, LOC110624870
Leads to: step 1

Members (4): LOC110602166, LOC110610408, LOC110624870, Manes.10G022900.v8.1

Name of the pathway: Folate polyglutamylation II
Plant Reactome R-MES-1119484; GO: tetrahydrofolylpolyglutamate biosynthetic process (GO:0046901)

Part of: Cofactor biosyntheses